# TGF-beta signaling pathway - Pyrgilauda ruficollis (rufous-necked snowfinch)
KEGG pathway pruf04350
Organism: Pyrgilauda ruficollis (rufous-necked snowfinch) (Eukaryotes > Animals > Birds > Passeriformes)
Derived from the reference map by orthology, which does not show that the pathway is active here.
Class: Environmental Information Processing > Signal transduction

The transforming growth factor-beta (TGF-beta) family members, which include TGF-betas, activins and bone morphogenetic proteins (BMPs), are structurally related secreted cytokines found in species ranging from worms and insects to mammals. A wide spectrum of cellular functions such as proliferation, apoptosis, differentiation and migration are regulated by TGF-beta family members. TGF-beta family member binds to the Type II receptor and recruits Type I, whereby Type II receptor phosphorylates and activates Type I. The Type I receptor, in turn, phosphorylates receptor-activated Smads ( R-Smads: Smad1, Smad2, Smad3, Smad5, and Smad8). Once phosphorylated, R-Smads associate with the co-mediator Smad, Smad4, and the heteromeric complex then translocates into the nucleus. In the nucleus, Smad complexes activate specific genes through cooperative interactions with other DNA-binding and coactivator (or co-repressor) proteins.

Interactions and regulation (reference wiring, genes placed by orthology)
  Key: -> activation, -| inhibition, => induced expression, =| repressed expression, --- binding, -+- dissociation, ..> indirect effect, -/- lost interaction, ... state change.
  BMP2 group (BMP2, BMP4, BMP6, 121350125 [BMP2], 121352392 [BMP2]) -> BMPR1A/BMPR1B/ACVR1
  BMPR1A/BMPR1B/ACVR1 -> SMAD1/SMAD5/SMAD9 (phosphorylation)
  BMPR1A/BMPR1B/ACVR1 --- BMPR2/ACVR2A; the complex of HJV + NEO1
  INHBB -> BMPR1A/BMPR1B/ACVR1
  the complex of Fe3+ + 121363982 [TF] -> TFRC
  Fe3+ --- 121363982 [TF]
  NEO1 --- HJV
  RGMA/RGMB --- BMPR1A/BMPR1B/ACVR1
  SMAD1/SMAD5/SMAD9 -> SMAD4/121353526 [SMAD4]/121361270 [SMAD4]
  GREM1/GREM2 -| BMP4 group (BMP2, BMP4, BMP5, BMP6, BMP7, GDF5, GDF6, GDF7, AMH, 121350125 [BMP2], 121352392 [BMP2], 121349946 [BMP8])
  BMP4 group -> BMPR2/AMHR2
  121351386 [NBL1] -| BMP4 group
  CHRD -| BMP4 group
  121350125 [BMP2] group (BMP2, BMP4, 121350125 [BMP2], 121352392 [BMP2]) -> BMPR1A/BMPR1B/ACVR1
  NOG/121350905 [NOG] -| BMP4 group
  BAMBI -| BMPR1A/BMPR1B/ACVR1
  the complex of SMAD4/121353526 [SMAD4]/121361270 [SMAD4] + SMAD1/SMAD5/SMAD9 => ID1 group (ID1, ID2, ID3, ID4)
  MAPK1 -| SMAD1/SMAD5/SMAD9; SMAD3/121357871 [SMAD2]
  SMAD3/121357871 [SMAD2] -> SMAD4/121353526 [SMAD4]/121361270 [SMAD4]
  TMEM53 -| SMAD1/SMAD5/SMAD9
  LEMD3 -| SMAD1/SMAD5/SMAD9; SMAD3/121357871 [SMAD2]
  THBS1 -| LTBP1
  LTBP1 -| TGFB2/TGFB3
  TGFB2/TGFB3 -> TGFBR2/121356695 [TGFBR2]
  TGFBR2/121356695 [TGFBR2] -> RHOA; PPP2R1A/PPP2CB/PPP2CA
  PPP2R1A/PPP2CB/PPP2CA -> RPS6KB2/RPS6KB1 (dephosphorylation)
  RHOA -> ROCK1
  DCN -| TGFB2/TGFB3
  IFNG -> SMAD6 group (SMAD6, SMAD7, 121352182 [SMAD6], 121358166 [SMAD7]) (indirect effect)
  SMAD6 group -| SMAD3/121357871 [SMAD2]; SMAD1/SMAD5/SMAD9
  SMAD6 group --- SMURF1/SMURF2
  SMURF1/SMURF2 -| the complex of TGFBR2/121356695 [TGFBR2] + TGFBR1
  121348557 [TNF] -> SMAD6 group (indirect effect)
  BAMBI -| TGFBR1
  TGFBR1 -> SMAD3/121357871 [SMAD2] (phosphorylation)
  ZFYVE16/ZFYVE9 -+- SMAD3/121357871 [SMAD2]
  the complex of SMAD4/121353526 [SMAD4]/121361270 [SMAD4] + SMAD3/121357871 [SMAD2] -> the complex of TFDP1 + E2F4/E2F5 + RBL1
  the complex of TFDP1 + E2F4/E2F5 + RBL1 =| MYC
  MYC -| 121363772 [CDKN2B]/121363778 [CDKN2B]
  the complex of SKP1 + CUL1 + RBX1 -| SMAD3/121357871 [SMAD2]
  SKI --- the complex of NCOR1 + SKIL + HDAC2/HDAC1 + SIN3A
  the complex of SKI + NCOR1 + SKIL + HDAC2/HDAC1 + SIN3A -| SMAD4/121353526 [SMAD4]/121361270 [SMAD4]
  FMOD -| TGFB2/TGFB3
  LRRC32/NRROS/121363088 [LRRC32] -> TGFB2/TGFB3 (binding/association)
  TGIF1/TGIF2 -| SMAD3/121357871 [SMAD2]
  the complex of SP1 + CREBBP/EP300 => 121363772 [CDKN2B]/121363778 [CDKN2B]
  FST -| INHBA group (INHBA, INHBB, 121357472 [INHBC], 121357475 [INHBE])
  INHBA group -> ACVR2A/ACVR2B
  INHBA group -| TGFB2/TGFB3; NODAL
  NODAL -> ACVR2A/ACVR2B
  121357085 [LEFTY] -| TGFB2/TGFB3; NODAL
  BAMBI -| ACVR1/ACVR1B
  ACVR1/ACVR1B -> SMAD3/121357871 [SMAD2] (phosphorylation)
  ACVR1B/ACVR1C -> SMAD3/121357871 [SMAD2] (phosphorylation)
  the complex of SMAD4/121353526 [SMAD4]/121361270 [SMAD4] + SMAD3/121357871 [SMAD2] => PITX2

Genes
  121348557: tumor necrosis factor-like [K03156]
  ID1 (121348566): DNA-binding protein inhibitor ID-1 [K04680]
  E2F4 (121348798): transcription factor E2F4 isoform X1 [K04682]
  PPP2CB (121349153): serine/threonine-protein phosphatase 2A catalytic subunit beta isoform [K04382; EC 3.1.3.16]
  TGFBR1 (121349262): TGF-beta receptor type-1 isoform X1 [K04674; EC 2.7.11.30]
  THBS1 (121349463): thrombospondin-1 [K16857]
  RHOA (121349586): transforming protein RhoA [K04513]
  GREM1 (121349592): gremlin-1 [K23318]
  121349946: bone morphogenetic protein 8B-like [K16622]
  121350125: bone morphogenetic protein 2-like [K21283]
  SMAD7 (121350389): mothers against decapentaplegic homolog 7 isoform X1 [K19631]
  LRRC32 (121350542): transforming growth factor beta activator LRRC32 [K26316]
  SMURF1 (121350803): E3 ubiquitin-protein ligase SMURF1 [K04678; EC 2.3.2.26]
  CREBBP (121350843): CREB-binding protein isoform X1 [K04498; EC 2.3.1.48]
  121350905: noggin [K04658]
  ID3 (121351252): DNA-binding protein inhibitor ID-3 [K17694]
  ZFYVE16 (121351278): zinc finger FYVE domain-containing protein 16 [K04679]
  121351386: neuroblastoma suppressor of tumorigenicity 1 [K19558]
  SKI (121351494): ski oncogene [K26503]
  E2F5 (121351983): transcription factor E2F5 [K04682]
  121352182: mothers against decapentaplegic homolog 6 [K04677]
  121352392: bone morphogenetic protein 4-like [K21283]
  LEMD3 (121352529): inner nuclear membrane protein Man1 [K19410]
  IFNG (121352566): interferon gamma [K04687]
  TFDP1 (121352625): transcription factor Dp-1 isoform X1 [K04683]
  ACVR1 (121352783): activin receptor type-1 [K04675; EC 2.7.11.30]
  ACVR1C (121352808): activin receptor type-1C [K13568; EC 2.7.11.30]
  CUL1 (121352852): cullin-1 [K03347]
  TGFBR2 (121353051): TGF-beta receptor type-2 [K04388; EC 2.7.11.30]
  INHBA (121353070): inhibin beta A chain isoform X1 [K04667]
  SMAD9 (121353337): mothers against decapentaplegic homolog 9 [K16791]
  AMH (121353355): muellerian-inhibiting factor isoform X1 [K04665]
  121353526: mothers against decapentaplegic homolog 4 [K04501]
  TFRC (121353660): transferrin receptor protein 1 [K06503]
  SKIL (121353725): ski-like protein [K18499]
  CHRD (121353850): chordin isoform X1 [K04657]
  BMP4 (121354039): bone morphogenetic protein 4 isoform X1 [K04662]
  THSD4 (121354399): thrombospondin type-1 domain-containing protein 4 isoform X1 [K23377]
  FBN1 (121354417): fibrillin-1 [K06825]
  SMAD3 (121354426): mothers against decapentaplegic homolog 3 isoform X1 [K23605]
  NEO1 (121354449): neogenin isoform X1 [K06766]
  RGMA (121354494): repulsive guidance molecule A [K23096]
  SMAD6 (121354567): mothers against decapentaplegic homolog 6 [K04677]
  GREM2 (121354880): gremlin-2 [K23318]
  RPS6KB2 (121355154): ribosomal protein S6 kinase beta-2 isoform X1 [K04688; EC 2.7.11.1]
  FMOD (121355243): fibromodulin [K08121]
  GDF6 (121355406): growth/differentiation factor 6 [K20012]
  FST (121355465): follistatin [K04661]
  TGFB3 (121355988): transforming growth factor beta-3 proprotein [K13377]
  SP1 (121356081): transcription factor Sp1 [K04684]
  AMHR2 (121356099): anti-Muellerian hormone type-2 receptor isoform X1 [K04672; EC 2.7.11.30]
  ACVR1B (121356344): activin receptor type-1B [K13567; EC 2.7.11.30]
  BMPR2 (121356435): bone morphogenetic protein receptor type-2 isoform X1 [K04671; EC 2.7.11.30]
  ACVR2A (121356446): activin receptor type-2A isoform X1 [K04670; EC 2.7.11.30]
  BMPR1A (121356647): bone morphogenetic protein receptor type-1A [K04673; EC 2.7.11.30]
  INHBB (121356660): inhibin beta B chain [K22687]
  121356695: TGF-beta receptor type-2-like [K04388; EC 2.7.11.30]
  BMP2 (121357049): bone morphogenetic protein 2 [K21283]
  121357085: left-right determination factor 2-like [K04668]
  RGMB (121357144): RGM domain family member B isoform X1 [K06847]
  DCN (121357239): decorin [K04660]
  121357472: inhibin beta C chain-like [K22688]
  121357475: inhibin beta C chain-like [K22689]
  HJV (121357695): hemojuvelin [K23100]
  SMAD4 (121357722): mothers against decapentaplegic homolog 4 isoform X1 [K04501]
  BMP6 (121357758): bone morphogenetic protein 6 [K16620]
  ID4 (121357851): DNA-binding protein inhibitor ID-4 isoform X1 [K17695]
  121357871: mothers against decapentaplegic homolog 2 [K04500]
  121358166: mothers against decapentaplegic homolog 7 [K19631]
  TGFB2 (121358714): transforming growth factor beta-2 proprotein [K13376]
  LTBP1 (121358778): latent-transforming growth factor beta-binding protein 1 [K19559]
  BMP5 (121358894): bone morphogenetic protein 5 isoform X1 [K04663]
  TGIF1 (121358974): homeobox protein TGIF1 isoform X1 [K19383]
  ROCK1 (121359005): rho-associated protein kinase 1 isoform X1 [K04514; EC 2.7.11.39]
  ID2 (121359167): DNA-binding protein inhibitor ID-2 [K17693]
  HDAC2 (121359269): histone deacetylase 2 isoform X1 [K06067; EC 3.5.1.98]
  BMP7 (121359457): bone morphogenetic protein 7 [K16621]
  HDAC1 (121359882): LOW QUALITY PROTEIN: histone deacetylase 1 [K06067; EC 3.5.1.98]
  NODAL (121360001): nodal homolog [K04666]
  PITX2 (121360224): pituitary homeobox 2 isoform X1 [K04686]
  GDF7 (121360762): growth/differentiation factor 7 [K20013]
  RBX1 (121361199): E3 ubiquitin-protein ligase RBX1 [K03868; EC 2.3.2.32]
  EP300 (121361225): histone acetyltransferase p300 isoform X1 [K04498; EC 2.3.1.48]
  121361270: mothers against decapentaplegic homolog 4 [K04501]
  PPP2CA (121361303): serine/threonine-protein phosphatase 2A catalytic subunit alpha isoform [K04382; EC 3.1.3.16]
  SKP1 (121361304): S-phase kinase-associated protein 1 [K03094]
  SMAD5 (121361313): mothers against decapentaplegic homolog 5 [K16790]
  RPS6KB1 (121361560): ribosomal protein S6 kinase beta-1 isoform X1 [K04688; EC 2.7.11.1]
  NCOR1 (121361828): nuclear receptor corepressor 1 isoform X1 [K04650]
  TMEM53 (121361891): transmembrane protein 53 isoform X1 [K28359]
  ZFYVE9 (121361921): zinc finger FYVE domain-containing protein 9 isoform X1 [K04679]
  PPP2R1A (121362083): serine/threonine-protein phosphatase 2A 65 kDa regulatory subunit A alpha isoform [K03456]
  BMPR1B (121362603): bone morphogenetic protein receptor type-1B [K13578; EC 2.7.11.30]
  121363088: transforming growth factor beta activator LRRC32 [K26316]
  SMURF2 (121363370): E3 ubiquitin-protein ligase SMURF2 [K04678; EC 2.3.2.26]
  NOG (121363453): noggin [K04658]
  121363772: cyclin-dependent kinase inhibitor 2B [K04685]
  121363778: cyclin-dependent kinase inhibitor 2B [K04685]
  121363982: transferrin [K14736]
  NRROS (121364000): transforming growth factor beta activator LRRC33 [K26317]
  BAMBI (121364399): BMP and activin membrane-bound inhibitor homolog [K10162]
  ACVR2B (121364655): activin receptor type-2B [K13596; EC 2.7.11.30]
  MYC (121364668): myc proto-oncogene protein [K04377]
  MAPK1 (121365143): mitogen-activated protein kinase 1 [K04371; EC 2.7.11.24]
  SMAD1 (121365239): mothers against decapentaplegic homolog 1 [K04676]
  SIN3A (121365510): paired amphipathic helix protein Sin3a isoform X1 [K11644]
  TGIF2 (121365907): homeobox protein TGIF2 [K19553]
  RBL1 (121365908): retinoblastoma-like protein 1 isoform X1 [K04681]
  GDF5 (121365915): growth/differentiation factor 5 [K04664]

Compounds on the reference map, across all species
Fe3+

Related pathways
  MAPK signaling pathway; Cell cycle; Ubiquitin mediated proteolysis; Apoptosis
